Organism: Noviherbaspirillum sedimenti. Proteins placed by automatic annotation (unreviewed entries).

Sub-pathway: XMP from IMP
Step 1 of 1: IMP dehydrogenase (EC 1.1.1.205). Genes: guaB (D3878_04180, A0A3A3G318)
  IMP + NAD(+) + H2O = XMP + NADH + H(+) [RHEA:11708]

Pathway: XMP biosynthesis via de novo pathway (purine metabolism) in Noviherbaspirillum sedimenti.
